GDP-L-fucose biosynthesis via de novo pathway in Geoalkalibacter ferrihydriticus DSM 17813

Class: Nucleotide-sugar biosynthesis. Proteins placed by automatic annotation (unreviewed entries).

Sub-pathway: GDP-L-fucose from GDP-alpha-D-mannose
Step 2 of 2: GDP-L-fucose synthase (EC 1.1.1.271). Genes: fcl (GFER_14325, A0A0C2HSN0)
  GDP-beta-L-fucose + NADP(+) = GDP-4-dehydro-alpha-D-rhamnose + NADPH + H(+) [RHEA:18885]
